Riemerella anatipestifer NCTC11014
==================================

Carbohydrate-active enzymes of this genome, by CAZy family (locus or protein name [GenBank protein]).
Taxonomy ID: 34085
Lineage: cellular organisms; Bacteria; Pseudomonadati; FCB group; Bacteroidota/Chlorobiota group; Bacteroidota; Flavobacteriia; Flavobacteriales; Weeksellaceae; Riemerella
Glycoside Hydrolases (GH) in 5 proteins; GlycosylTransferases (GT) in 36 proteins; Carbohydrate Esterases (CE) in 2 proteins; Carbohydrate-Binding Modules (CBM) in 2 proteins

GH3 (1): SAMEA4063029_01504 (YbbD) [SNV65706.1]
GH25 (1): SAMEA4063029_00835 (AcM) [SNV58565.1]
GH73+CBM50+CBM50 (1): SAMEA4063029_01779 (LytG) [SNV68770.1]
GH97 (1): SAMEA4063029_00026 [SNV52164.1]
GH171 (1): SAMEA4063029_01643 [SNV67206.1]
GT2 (16): SAMEA4063029_00143 (YfdH) [SNV52672.1]; SAMEA4063029_00705 (ArnC) [SNV57076.1]; SAMEA4063029_00892 [SNV59124.1]; SAMEA4063029_01259 (Hyad_3) [SNV62801.1]; SAMEA4063029_01218 [SNV62301.1]; SAMEA4063029_00775 (KfoC) [SNV57697.1]; SAMEA4063029_00987 (Hyad_2) [SNV60028.1]; SAMEA4063029_01266 [SNV62878.1]; SAMEA4063029_00778 [SNV57726.1]; SAMEA4063029_01492 (SpsA) [SNV65573.1]; SAMEA4063029_00311 (Hyad_1) [SNV53769.1]; SAMEA4063029_00208 (Wbbl_1) [SNV52997.1]; SAMEA4063029_00216 (PgaC) [SNV53039.1]; SAMEA4063029_01490 (Hyad_5) [SNV65552.1]; SAMEA4063029_00351 (Wbbl_2) [SNV53979.1]; SAMEA4063029_01485 (Hyad_4) [SNV65501.1]
GT4 (8): SAMEA4063029_00889 (TagE) [SNV59090.1]; SAMEA4063029_00893 (Msha_3) [SNV59137.1]; SAMEA4063029_00101 (MfpsA) [SNV52493.1]; SAMEA4063029_01029 [SNV60408.1]; SAMEA4063029_01505 [SNV65719.1]; SAMEA4063029_01212 (fragment) [SNV62235.1]; SAMEA4063029_00145 (Msha_1) [SNV52677.1]; SAMEA4063029_00771 (Msha_2) [SNV57661.1]
GT5 (1): SAMEA4063029_01701 (Glga1) (fragment) [SNV68052.1]
GT19 (1): SAMEA4063029_00750 (LpxB) [SNV57463.1]
GT28 (1): SAMEA4063029_01077 (MurG) [SNV60830.1]
GT30 (1): SAMEA4063029_01404 (WaaA) [SNV64644.1]
GT32 (1): SAMEA4063029_01488 [SNV65532.1]
GT51 (2): SAMEA4063029_01228 (MrcA) [SNV62431.1]; SAMEA4063029_00036 (PbpD) [SNV52226.1]
GT119 (2): SAMEA4063029_01399 (Mrdb_2) [SNV64588.1]; SAMEA4063029_01078 (Mrdb_1) [SNV60838.1]
GT122 (1): SAMEA4063029_01260 [SNV62813.1]
GTnc (2): SAMEA4063029_00774 [SNV57691.1]; SAMEA4063029_01825 [SNV69915.1]
CE11 (1): SAMEA4063029_00634 (LpxC) [SNV56325.1]
CE14 (1): SAMEA4063029_00978 [SNV59957.1]
CBM50+CBM50+CBM50 (1): SAMEA4063029_01354 [SNV63984.1]